Organism: Zoysia japonica ssp. nagirizaki
Source: MapMan bin assignment (PLAZA 5.0)

Genes assigned to this bin (3):
- Zjn_sc00028.1.g00730.1.sm.mkhc
- Zjn_sc00040.1.g02770.1.sm.mkhc
- Zjn_sc00097.1.g00100.1.sm.mkhc

MapMan bin: Coenzyme metabolism > thiamine pyrophosphate biosynthesis > hydroxymethylpyrimidine diphosphate biosynthesis > bifunctional hydroxymethylpyrimidine kinase and thiamine-phosphate diphosphorylase (Th1)
Identifier: 7.2.1.2
Parent bin: Coenzyme metabolism > thiamine pyrophosphate biosynthesis > hydroxymethylpyrimidine diphosphate biosynthesis
